Betaine biosynthesis via choline pathway in Corvus moneduloides

Class: Amine and polyamine biosynthesis. Proteins placed by automatic annotation (unreviewed entries).

Sub-pathway: betaine aldehyde from choline (cytochrome c reductase route)
Step 1 of 1: choline dehydrogenase (EC 1.1.99.1). Genes: CHDH (A0A8C3DXJ7)
  choline + A = betaine aldehyde + AH2 [RHEA:17433]
